A KEGG organism pathway
Organism: Austrofundulus limnaeus (annual killifish) (Eukaryotes > Animals > Fishes > other Teleostei)
Derived from the reference map by orthology, which does not show that the pathway is active here.

## Interactions and regulation (reference wiring, genes placed by orthology)
Key: -> activation, -| inhibition, => induced expression, =| repressed expression, --- binding, -+- dissociation, ..> indirect effect, -/- lost interaction, ... state change.
lfng/mfng/rfng -> notch1a group (notch1a, notch1b, notch2, notch3) (inhibition)
notch1a group -> dtx2 group (dtx2, dtx1, dtx4b, dtx3, dtx4a, 106520947 [DTX], 106525263 [DTX])
notch1a group is linked to rbpjl group (rbpjl, rbpjb, 106515197 [RBPSUH], 106534282 [RBPSUH]) via Notch intracellular domain
rbpjl group => hes1 group (hes1, hes4, her12, 106513045 [HES5], 106522796 [HES5], 106522841 [HES5], 106522842 [HES5]); hey1 group (hey1, hey2, heyl, 106529476 [HEY]); nrarpa
rbpjl group --- snw1
106523166 [DLL]/106536874 [DLL] -> notch1a group
jag1b/106519360 [JAG1] -> notch1a group (inhibition)
adam17a/adam17b -> notch1a group
numb/numbl -| notch1a group
itcha/itchb -| notch1a group (ubiquitination)
the complex of aph1b + psen1/psen2 + psenen + ncstn -> notch1a group
the complex of crebbpb group (crebbpb, ep300b, kat2b, kat2a, 106511288 [EP300], 106511457 [EP300], 106524470 [EP300], 106532533 [EP300]) + maml2/maml3/maml1 -> rbpjl group
dvl1a -| notch1a group
spen/si:ch1073-335m2.2 -| rbpjl group
the complex of hdac1/106519358 [HDAC1_2] + ctbp2a group (ctbp2a, ctbp1, ctbp2, ctbp1l) -| rbpjl group
hes1/hes4 -| rbpjl group
the complex of hdac1/106519358 [HDAC1_2] + tle3b group (tle3b, tle2a, tle2b, 106535810 [GRO], 106535916 [GRO], 106536919 [GRO]) -| rbpjl group
the complex of hdac1/106519358 [HDAC1_2] + cirsr + ncor2 -| rbpjl group
nrarpa -| rbpjl group

## Genes
dvl1a (106519324): segment polarity protein dishevelled homolog DVL-1 isoform X1 [K02353]
notch1a (106516268): neurogenic locus notch homolog protein 1-like [K02599]
notch1b (106528756): neurogenic locus notch homolog protein 1-like [K02599]
ctbp2a (106513161): trithorax group protein osa isoform X1 [K04496; EC 1.1.1.428]
ctbp1 (106513230): C-terminal-binding protein 1 [K04496; EC 1.1.1.428]
ctbp2 (106516603): C-terminal-binding protein 2 isoform X1 [K04496; EC 1.1.1.428]
ctbp1l (106517632): C-terminal-binding protein 1-like isoform X1 [K04496; EC 1.1.1.428]
tle3b (106512965): transducin-like enhancer protein 3 isoform X1 [K04497]
tle2a (106521549): transducin-like enhancer protein 1 [K04497]
tle2b (106521550): transducin-like enhancer protein 4 isoform X1 [K04497]
106535810: transducin-like enhancer protein 4 isoform X1 [K04497]
106535916: transducin-like enhancer protein 1 isoform X1 [K04497]
106536919: protein groucho-2 isoform X1 [K04497]
106511288: histone acetyltransferase p300-like [K04498; EC 2.3.1.48]
106511457: CREB-binding protein-like [K04498; EC 2.3.1.48]
crebbpb (106518707): CREB-binding protein-like [K04498; EC 2.3.1.48]
ep300b (106520639): histone acetyltransferase p300 [K04498; EC 2.3.1.48]
106524470: histone acetyltransferase p300-like [K04498; EC 2.3.1.48]
106532533: CREB-binding protein-like [K04498; EC 2.3.1.48]
psen1 (106532604): presenilin-1-like isoform X1 [K04505; EC 3.4.23.-]
psen2 (106535157): presenilin-2-like [K04522; EC 3.4.23.-]
itcha (106517648): E3 ubiquitin-protein ligase Itchy homolog [K05632; EC 2.3.2.26]
itchb (106522383): E3 ubiquitin-protein ligase Itchy-like [K05632; EC 2.3.2.26]
lfng (106522721): beta-1,3-N-acetylglucosaminyltransferase lunatic fringe isoform X1 [K05948; EC 2.4.1.222]
mfng (106527238): beta-1,3-N-acetylglucosaminyltransferase manic fringe-like [K05948; EC 2.4.1.222]
rfng (106532938): beta-1,3-N-acetylglucosaminyltransferase radical fringe-like [K05948; EC 2.4.1.222]
lfng (106537334): beta-1,3-N-acetylglucosaminyltransferase lunatic fringe-like [K05948; EC 2.4.1.222]
106523166: delta-like protein B [K06051]
106536874: delta-like protein C [K06051]
jag1b (106515893): jagged-1 [K06052]
106519360: jagged-1 [K06052]
106515197: recombining binding protein suppressor of hairless-like [K06053]
rbpjl (106522866): LOW QUALITY PROTEIN: recombining binding protein suppressor of hairless-like protein isoform X1 [K06053]
rbpjb (106522928): recombining binding protein suppressor of hairless [K06053]
106534282: recombining binding protein suppressor of hairless-like [K06053]
hes1 (106510988): transcription factor HES-1 [K06054]
hes4 (106522663): transcription factor HES-4 [K06054]
106513045: transcription factor HES-5-like [K06055]
her12 (106513046): transcription factor HES-5-like isoform X1 [K06055]
106522796: transcription factor HES-5-like [K06055]
106522841: transcription factor HES-5-like [K06055]
106522842: transcription factor HES-5-like [K06055]
numb (106529695): numb [K06057]
numbl (106535595): numb [K06057]
dtx2 (106514653): probable E3 ubiquitin-protein ligase DTX2 [K06058; EC 2.3.2.27]
dtx1 (106516700): E3 ubiquitin-protein ligase DTX1 isoform X1 [K06058; EC 2.3.2.27]
106520947: probable E3 ubiquitin-protein ligase DTX3 [K06058; EC 2.3.2.27]
dtx4b (106524355): E3 ubiquitin-protein ligase DTX1-like isoform X1 [K06058; EC 2.3.2.27]
106525263: probable E3 ubiquitin-protein ligase DTX3 [K06058; EC 2.3.2.27]
dtx3 (106525270): probable E3 ubiquitin-protein ligase DTX3 isoform X1 [K06058; EC 2.3.2.27]
dtx4a (106525343): E3 ubiquitin-protein ligase DTX4-like [K06058; EC 2.3.2.27]
adam17a (106521553): disintegrin and metalloproteinase domain-containing protein 17-like [K06059; EC 3.4.24.86]
adam17b (106530770): disintegrin and metalloproteinase domain-containing protein 17 [K06059; EC 3.4.24.86]
maml2 (106520595): mastermind [K06061]
maml3 (106524608): mastermind [K06061]
maml1 (106530293): mastermind [K06061]
kat2b (106515785): histone acetyltransferase KAT2B [K06062; EC 2.3.1.48]
kat2a (106528038): histone acetyltransferase KAT2A [K06062; EC 2.3.1.48]
snw1 (106525464): SNW domain-containing protein 1 isoform X1 [K06063]
ncor2 (106526690): nuclear receptor corepressor 2 isoform X1 [K06065]
cirsr (106512878): CBF1 interacting corepressor [K06066]
106519358: probable histone deacetylase 1-B isoform X1 [K06067; EC 3.5.1.98]
hdac1 (106531403): probable histone deacetylase 1-B [K06067; EC 3.5.1.98]
psenen (106517702): presenilin enhancer 2 [K06170]
ncstn (106520757): nicastrin [K06171]
aph1b (106529862): gamma-secretase subunit APH-1 [K06172]
hey1 (106515835): hairy/enhancer-of-split related with YRPW motif protein 1-like [K09091]
hey2 (106524215): hairy/enhancer-of-split related with YRPW motif protein 2-like [K09091]
106529476: hairy/enhancer-of-split related with YRPW motif protein 1-like [K09091]
heyl (106532070): hairy/enhancer-of-split related with YRPW motif-like protein [K09091]
notch2 (106515048): Notch 2 [K20994]
notch3 (106527096): Notch 3 [K20995]
si:ch1073-335m2.2 (106516166): msx2-interacting protein-like isoform X1 [K25100]
spen (106518933): msx2-interacting protein-like [K25100]
nrarpa (106514566): Notch-regulated ankyrin repeat-containing protein [K26480]

The pathway described above: Notch signaling pathway - Austrofundulus limnaeus (annual killifish)
KEGG pathway alim04330
Class: Environmental Information Processing > Signal transduction

The Notch signaling pathway is an evolutionarily conserved, intercellular signaling mechanism essential for proper embryonic development in all metazoan organisms in the Animal kingdom. The Notch proteins (Notch1-Notch4 in vertebrates) are single-pass receptors that are activated by the Delta (or Delta-like) and Jagged/Serrate families of membrane-bound ligands. They are transported to the plasma membrane as cleaved, but otherwise intact polypeptides. Interaction with ligand leads to two additional proteolytic cleavages that liberate the Notch intracellular domain (NICD) from the plasma membrane. The NICD translocates to the nucleus, where it forms a complex with the DNA binding protein CSL, displacing a histone deacetylase (HDAc)-co-repressor (CoR) complex from CSL. Components of an activation complex, such as MAML1 and histone acetyltransferases (HATs), are recruited to the NICD-CSL complex, leading to the transcriptional activation of Notch target genes.
